Organism: Yoonia vestfoldensis. Proteins placed by automatic annotation (unreviewed entries).

Member: glucose-6-phosphate isomerase (EC 5.3.1.9). Genes: pgi (LOKVESSMR4R_01286, A0A1Y0EB36)
  alpha-D-glucose 6-phosphate = beta-D-fructose 6-phosphate [RHEA:11816]
Member: triose-phosphate isomerase (EC 5.3.1.1). Genes: tpiA (LOKVESSMR4R_01172, A0A1Y0EAS8)
  D-glyceraldehyde 3-phosphate = dihydroxyacetone phosphate [RHEA:18585]
Member: phosphoenolpyruvate carboxykinase (ATP) (EC 4.1.1.49). Genes: pckA (LOKVESSMR4R_00202, A0A1Y0E7E6)
  oxaloacetate + ATP = phosphoenolpyruvate + ADP + CO2 [RHEA:18617]
Member: pyruvate carboxylase (EC 6.4.1.1). Genes: cfiB (LOKVESSMR4R_00983, A0A1Y0EAC9)
  hydrogencarbonate + pyruvate + ATP = oxaloacetate + ADP + phosphate + H(+) [RHEA:20844]

Pathway: gluconeogenesis (carbohydrate biosynthesis) in Yoonia vestfoldensis.
